Organism: Populus trichocarpa
Source: PlantGSEA

Genes (2):
Potri.006G102700, Potri.016G120900

Set: KEGG_DIAMINOPIMELATE_EPIMERASE
diaminopimelate epimerase
